Organism: Trochodendron aralioides
Source: MapMan bin assignment (PLAZA 5.0)

Genes assigned to this bin (10):
TAR622G1442, TAR371G0039, TAR633G0807, TAR362G0049, TAR629G0172, TAR388G0002, TAR371G0584, TAR629G0797, TAR365G0828, TAR636G2355

MapMan bin: External stimuli response > virus > virus movement > plasmodesmal protein (PDLP)
Identifier: 26.11.1.1
Parent bin: External stimuli response > virus > virus movement
